Pathway: Acarbose and validamycin biosynthesis - Halobacillus shinanisalinarum
KEGG pathway hshi00525
Organism: Halobacillus shinanisalinarum (Prokaryotes > Bacteria > Bacilli > Halobacillus)
The steps and any description are KEGG's general ones. This genome's genes are matched to them by orthology.
Class: Metabolism > Biosynthesis of other secondary metabolites

[Reactions]
  D-Glucose 1-phosphate => dTDP-glucose. dTTP + D-Glucose 1-phosphate <=> Diphosphate + dTDP-glucose (R02328, EC 2.7.7.24). Catalysed by glucose-1-phosphate thymidylyltransferase: rfbA (MUO14_21615).
  dTDP-glucose => dTDP-4-oxo-6-deoxy-D-glucose. dTDP-glucose <=> dTDP-4-oxo-6-deoxy-D-glucose + H2O (R06513, EC 4.2.1.46). Catalysed by dTDP-glucose 4,6-dehydratase: rfbB (MUO14_21620).

[Compounds on the reference map, across all species]
D-Glucose 1-phosphate; dTDP-glucose; dTDP-4-amino-4,6-dideoxy-D-glucose; Acarbose; dTDP-4-oxo-6-deoxy-D-glucose; Validamycin A; 2-epi-5-epi-Valiolone; 2-epi-5-epi-Valiolone 7-phosphate; 5-epi-Valiolone 7-phosphate; 5-epi-Valiolone; 2-Keto-5-epi-valiolone; Valienone; Valienone 7-phosphate; Salbostatin; Cetoniacytone A; Validoxylamine A; alpha-D-Sedoheptulopyranose 7-phosphate; Acarbose 7IV-phosphate; 5-epi-Valiolol 7-phosphate; 1-epi-Valienol 7-phosphate; 1,7-Diphospho-1-epi-valienol; NDP-1-epi-valienol 7-phosphate; dTDP-acarviose-7-phosphate; 1-epi-Valienol 1-phosphate; NDP-1-epi-valienol; Salbostatin 6'-phosphate; Validamine 7-phosphate; Validone 7-phosphate; Validoxylamine A 7'-phosphate; 2-Amino-5-epi-valiolone; 2-Aminovalienone; Cetoniacytone B; Validamycin B; Valienol 1-phosphate; GDP-valienol; Valienol 7-phosphate

[Related pathways]
  Pentose phosphate pathway; Amino sugar and nucleotide sugar metabolism
